One subsystem of 2315334.3 (emmamglass/ProbioticsAndWomensHealth), a genome-scale metabolic model of Helicobacter burdigaliensis: 20 reactions and 18 genes.
The model file names no subsystems; reactions are grouped by the subsystem or pathway that their identifiers have in BiGG, VMH, KEGG or MetaCyc, so a group may be only a fragment of its pathway.
Gene identifiers with a prefix, such as app:CAP2UW1_1324, appear to be sequence matches in KEGG and can belong to other species.

- CDP-4-dehydro-3,6-dideoxy-D-glucose + H2O + NAD ⇌ CDP-4-dehydro-6-deoxy-D-glucose + NADH + H+ in the cytosol. CDP-4-dehydro-3,6-dideoxy-D-glucose:NAD+ 3-oxydoreductase (EC 1.17.1.1), encoded by app:CAP2UW1_1324.
- H2O + NADP + CDP-4-dehydro-3,6-dideoxy-D-glucose ⇌ NADPH + H+ + CDP-4-dehydro-6-deoxy-D-glucose in the cytosol. CDP-4-dehydro-3,6-dideoxy-D-glucose:NADP+ 3-oxydoreductase (EC 1.17.1.1), encoded by app:CAP2UW1_1324.
- UDP-2-acetamido-4-amino-2,4,6-trideoxy-beta-L-altrose + Acetyl-CoA → CoA + H+ + UDP-2,4-bis(acetamido)-2,4,6-trideoxy-beta-L-altropyranose in the cytosol. acetyl-CoA:UDP-4-amino-4,6-dideoxy-N-acetyl-beta-L-altrosamine 4-N-acetyltransferase (EC 2.3.1.-, 2.3.1.202), encoded by had:CDV25_00755.
- UDP-2,4-bis(acetamido)-2,4,6-trideoxy-beta-L-altropyranose + H2O ⇌ 2,4-Bis(acetamido)-2,4,6-trideoxy-beta-L-altropyranose + UDP in the cytosol. UDP-2,4-bis(acetamido)-2,4,6-trideoxy-beta-L-altropyranose hydrolase (EC 3.6.1.57), encoded by had:CDV25_01895.
- Phosphoenolpyruvate + H2O + 2,4-Bis(acetamido)-2,4,6-trideoxy-beta-L-altropyranose → 5,7-Bis(acetylamino)-3,5,7,9-tetradeoxy-L-glycero-alpha-L-manno-2-nonulopyranosonic acid + Phosphate in the cytosol. phosphoenolpyruvate:2,4-bis(acetylamino)-2,4,6-trideoxy-beta-L-altropyranose transferase (phosphate-hydrolysing, 2,7-acetylamino-transfering, 2-carboxy-2-oxoethyl-forming) (EC 2.5.1.97), encoded by had:CDV25_07195.
- 5,7-Bis(acetylamino)-3,5,7,9-tetradeoxy-L-glycero-alpha-L-manno-2-nonulopyranosonic acid + CTP → CMP-5,7-diacetamido-3,5,7,9-tetradeoxy-L-glycero-alpha-L-manno-non-2-ulopyranosonate + PPi + H+ in the cytosol. CTP:pseudaminate cytidylyltransferase (EC 2.7.7.81), encoded by had:CDV25_00840.
- 5-acetamido-3,5-dideoxy-D-glycero-beta-D-galacto-non-2-ulopyranosonate + CTP → CMP-N-acetylneuraminate + PPi + H+ in the cytosol. CTP:N-acetylneuraminate cytidylyltransferase (EC 2.7.7.43), encoded by taj:C1A40_00910.
- NeuNGc + CTP → CMP-NeuNGc + PPi + H+ in the cytosol. Ctp:N-Glycoloylneuraminate Cytidylyltransferase (EC 2.7.7.43), encoded by taj:C1A40_00910.
- UDP-2,3-diacetamido-2,3-dideoxy-alpha-D-glucuronate ⇌ UDP-2,3-diacetamido-2,3-dideoxy-alpha-D-mannuronate in the cytosol. 2,3-diacetamido-2,3-dideoxy-alpha-D-glucuronate 2-epimerase (EC 5.1.3.23), encoded by bun:Bun01g_30650.
- D-Glucosamine phosphate ⇌ D-Glucosamine1-phosphate in the cytosol. Phosphoglucosamine Mutase (EC 5.4.2.10), encoded by had:CDV25_03145.
- Acetyl-CoA + D-Glucosamine1-phosphate → CoA + H+ + N-Acetyl-D-glucosamine1-phosphate in the cytosol. Glucosamine-1-Phosphate N-Acetyltransferase (EC 2.3.1.157), encoded by had:CDV25_01925.
- N-Acetyl-D-glucosamine1-phosphate + UTP ⇌ PPi + UDP-N-acetylglucosamine in the cytosol. Udp-N-Acetylglucosamine Diphosphorylase (EC 2.7.7.23), encoded by had:CDV25_01925.
- UDP-N-acetylglucosamine → UDP-2-acetamido-2,6-dideoxy-beta-L-arabino-4-hexulose + H2O in the cytosol. Udp-N-Acetylglucosamine Hydro-Lyase (Inverting; Udp-2-Acetamido-2,6-Dideoxy-Beta-L-Arabino-Hexos-4-Ulose-Forming) (EC 4.2.1.115), encoded by had:CDV25_00830 or gah:GAH_01467.
- UDP-2-acetamido-4-amino-2,4,6-trideoxy-beta-L-altrose + 2-Oxoglutarate ⇌ L-Glutamate + UDP-2-acetamido-2,6-dideoxy-beta-L-arabino-4-hexulose in the cytosol. Udp-4-Amino-4,6-Dideoxy-N-Acetyl-Beta-L-Altrosamine:2-Oxoglutarate Aminotransferase (EC 2.6.1.92), encoded by psyt:DSAG12_01861.
- UDP-L-Ara4O + L-Glutamate ⇌ UDP-L-Ara4N + 2-Oxoglutarate in the cytosol. rxn07474 (EC 2.6.1.87, 2.6.1.92), encoded by nsa:Nitsa_0395 or hpak:JT17_03390.
- UDP-N-acetylglucosamine + Phosphoenolpyruvate → UDP-N-acetylglucosamine enolpyruvate + Phosphate in the cytosol. Phosphoenolpyruvate:Udp-N-Acetyl-D-Glucosamine 1-Carboxyvinyl-Transferase (EC 2.5.1.7), encoded by had:CDV25_04060.
- NADP + UDP-MurNAc ⇌ NADPH + H+ + UDP-N-acetylglucosamine enolpyruvate in the cytosol. UDP-N-acetylmuramate:NADP+ oxidoreductase (EC 1.1.1.158, 1.3.1.98), encoded by had:CDV25_07670.
- UDP-MurNAc + NAD ⇌ NADH + H+ + UDP-N-acetylglucosamine enolpyruvate in the cytosol. UDP-N-acetylmuramate:NADP+ oxidoreductase (EC 1.1.1.158, 1.3.1.98), encoded by had:CDV25_07670.
- UDP-L-Ara4FN + H+ + Undecaprenylphosphate ⇌ Undecaprenyl phosphate alpha-L-Ara4FN + UDP in the cytosol. Udp-4-Deoxy-4-Formamido-L-Arabinose:Undecaprenyl-Phosphate 4-Deoxy-4-Formamido-L-Arabinosyltransferase (EC 2.4.2.-, 2.7.8.30), encoded by pmai:CF386_11325.
- H2O + 2 NAD + UDP-N-acetyl-D-galactosamine ⇌ UDP-N-acetyl-D-galactosaminuronic acid + 2 NADH + 3 H+ in the cytosol. rxn04703 (EC 1.1.1.-), encoded by had:CDV25_06175.

Subsystem: Amino sugar and nucleotide sugar metabolism